Secondary metabolism > betaines > glycinebetaine biosynthesis > choline monooxygenase
Oryza sativa Kitaake, MapMan bin assignment (PLAZA 5.0)

Identifier: 9.3.1.1
Parent bin: Secondary metabolism > betaines > glycinebetaine biosynthesis

Genes assigned to this bin (1):
- OsKitaake06g268300
